# Naphthalene degradation - Limosilactobacillus frumenti
KEGG pathway lfn00626
Organism: Limosilactobacillus frumenti (Prokaryotes > Bacteria > Bacilli > Limosilactobacillus)
Derived from the reference map by orthology, which does not show that the pathway is active here.
Class: Metabolism > Xenobiotics biodegradation and metabolism

[Reactions]
1-Hydroxymethylnaphthalene => 1-Naphthaldehyde. 1-Hydroxymethylnaphthalene + NAD+ <=> 1-Naphthaldehyde + NADH + H+ (R06917, EC 1.1.1.1). Catalysed by acetaldehyde dehydrogenase / alcohol dehydrogenase: adhE (LF145_01730); alcohol dehydrogenase, propanol-preferring: adhP (LF145_04865), adhP (LF145_07130), LF145_07340.
(2-Naphthyl)methanol => 2-Naphthaldehyde. (2-Naphthyl)methanol + NAD+ <=> 2-Naphthaldehyde + NADH + H+ (R06927, EC 1.1.1.1). Catalysed by acetaldehyde dehydrogenase / alcohol dehydrogenase: adhE; alcohol dehydrogenase, propanol-preferring: adhP, LF145_07340.
